# Protein modification > glycosylation > N-linked glycosylation > dolichol-phosphate-linked oligosaccharide precursor assembly > alpha-1,3-glucosyltransferase (ALG6)

Organism: Arabidopsis thaliana
Source: MapMan bin assignment (PLAZA 5.0)

Genes assigned to this bin (1):
- AT5G38460 (ALG6, ALG8 glycosyltransferase family)

Identifier: 18.1.1.4.9
Parent bin: Protein modification > glycosylation > N-linked glycosylation > dolichol-phosphate-linked oligosaccharide precursor assembly
